A KEGG organism pathway
Organism: Achromobacter sp. B7 (Prokaryotes > Bacteria > Betaproteobacteria > Achromobacter)
Derived from the reference map by orthology, which does not show that the pathway is active here.

[Genes]
- DVB37_06035: ribonuclease III [K03685; EC 3.1.26.3]
- DVB37_06970: oligoribonuclease [K13288; EC 3.1.-.-]

Name of this pathway: Ribosome biogenesis in eukaryotes - Achromobacter sp. B7
KEGG pathway achb03008
Class: Genetic Information Processing > Translation
